Protein lipoylation via endogenous pathway in Fusarium pseudoanthophilum

Class: Protein modification. Proteins placed by automatic annotation (unreviewed entries).

Sub-pathway: protein N(6)-(lipoyl)lysine from octanoyl-[acyl-carrier-protein]
Step 2 of 2: lipoyl synthase (EC 2.8.1.8). Genes: FPANT_5274 (A0A8H5PAL3)
  [[Fe-S] cluster scaffold protein carrying a second [4Fe-4S](2+) cluster] + N(6)-octanoyl-L-lysyl-[protein] + 2 oxidized [2Fe-2S]-[ferredoxin] + 2 S-adenosyl-L-methionine + 4 H(+) = [[Fe-S] cluster scaffold protein] + N(6)-[(R)-dihydrolipoyl]-L-lysyl-[protein] + 4 Fe(3+) + 2 hydrogen sulfide + 2 5'-deoxyadenosine + 2 L-methionine + 2 reduced [2Fe-2S]-[ferredoxin] [RHEA:16585]
